Protein modification > phosphorylation > protein aspartate phosphatase superfamily > FCP phosphatase families > subcluster B phosphatase
Schrenkiella parvula, MapMan bin assignment (PLAZA 5.0)

Identifier: 18.4.26.1.1
Parent bin: Protein modification > phosphorylation > protein aspartate phosphatase superfamily > FCP phosphatase families

Genes assigned to this bin (2):
- Sp6g31740
- Sp2g11260
